A KEGG organism pathway
Organism: Cyclonatronum proteinivorum (Prokaryotes > Bacteria > Balneolota > Cyclonatronum)
The steps and any description are KEGG's general ones. This genome's genes are matched to them by orthology.

[Reactions]
* L-Tyrosine <=> 3-(4-Hydroxyphenyl)pyruvate. L-Tyrosine + 2-Oxoglutarate <=> 3-(4-Hydroxyphenyl)pyruvate + L-Glutamate (R00734, EC 2.6.1.1, 2.6.1.9). Catalysed by aspartate aminotransferase: CYPRO_0307; histidinol-phosphate aminotransferase: CYPRO_1066, CYPRO_2371.
* Prephenate => 3-(4-Hydroxyphenyl)pyruvate. Prephenate + NAD+ <=> 3-(4-Hydroxyphenyl)pyruvate + CO2 + NADH + H+ (R01728, EC 1.3.1.12). Catalysed by chorismate mutase / prephenate dehydrogenase: CYPRO_3274.

The pathway described above: Novobiocin biosynthesis - Cyclonatronum proteinivorum
KEGG pathway cprv00401
Class: Metabolism > Biosynthesis of other secondary metabolites
